Organism: Fragaria vesca
Source: MapMan bin assignment (PLAZA 5.0)

Genes assigned to this bin (4):
FvH4_4g10050, FvH4_4g13320, FvH4_5g00620, FvH4_7g11540

MapMan bin: Carbohydrate metabolism > nucleotide sugar biosynthesis > UDP-D-galacturonic acid biosynthesis > UDP-D-glucuronic acid 4-epimerase
Identifier: 3.13.4.1
Parent bin: Carbohydrate metabolism > nucleotide sugar biosynthesis > UDP-D-galacturonic acid biosynthesis
